Phenylacetate degradation in Leptothrix cholodnii SP-6

Class: Aromatic compound metabolism. Proteins placed by automatic annotation (unreviewed entries).

Member: phenylacetate--CoA ligase (EC 6.2.1.30). Genes: Lcho_2403 (B1Y4V5)
  2-phenylacetate + ATP + CoA = phenylacetyl-CoA + AMP + diphosphate [RHEA:20956]
